# ABC transporters - Zobellia laminariae
KEGG pathway zla02010
Organism: Zobellia laminariae (Prokaryotes > Bacteria > Bacteroidota > Zobellia)
Derived from the reference map by orthology, which does not show that the pathway is active here.
Only part of this genome's gene assignments is listed here.
Class: Environmental Information Processing > Membrane transport

[Interactions and regulation (reference wiring, genes placed by orthology)]
Lipoprotein is linked to Q5W13_19325 [lolD] (relation type not given).
Lipopolysaccharide is linked to lptB (relation type not given).
Phospholipid is linked to Q5W13_04310 [mlaF] (relation type not given).

[Genes]
Q5W13_04310: ATP-binding cassette domain-containing protein [K02065]
lptB (Q5W13_14795): LPS export ABC transporter ATP-binding protein [K06861; EC 7.5.2.5]
Q5W13_19325: ABC transporter ATP-binding protein [K09810; EC 7.6.2.-]
Q5W13_11260: ABC transporter permease [K19341]
